# Protein biosynthesis > organelle machinery > mitochondrial ribosome > large ribosomal subunit proteome > component mtRPL22

Organism: Carica papaya
Source: MapMan bin assignment (PLAZA 5.0)

Genes assigned to this bin (1):
- Cpa.g.sc17.105

Identifier: 17.7.1.1.21
Parent bin: Protein biosynthesis > organelle machinery > mitochondrial ribosome > large ribosomal subunit proteome
